NAD metabolism in Anaerobiospirillum succiniciproducens DSM 640001
Subsystem of AGORA2 Anaerobiospirillum succiniciproducens DSM 640001, a genome-scale metabolic model of Anaerobiospirillum succiniciproducens DSM 640001, version 2.01. It holds 14 reactions and 10 genes.

1. L-aspartate oxidase, EC 1.4.3.16
   L-aspartate + H2O + O2 -> Hydrogen peroxide + Ammonium + Oxaloacetate  (cytosol)
   Genes: g.207031.CDS.1131

2. L-aspartate oxidase, EC 1.4.3.16
   L-aspartate + Fumarate -> H+ + Iminoaspartate + Succinate  (cytosol)

3. quinolinate synthase, EC 4.1.99.-
   Dihydroxyacetone phosphate + Iminoaspartate -> 2 H2O + phosphate + quinolinate(2-)  (cytosol)
   Genes: g.207031.CDS.201

4. Nicotinate-Nucleotide Diphosphorylase (Carboxylating), EC 2.4.2.19
   2 H+ + 5-Phospho-alpha-D-ribose 1-diphosphate + quinolinate(2-) -> CO2 + Nicotinate D-ribonucleotide + Diphosphate  (cytosol)
   Genes: g.207031.CDS.1187 or g.207031.CDS.50

5. Nicotinate-Nucleotide Adenylyltransferase, EC 2.7.7.1, 2.7.7.18
   ATP + H+ + Nicotinate D-ribonucleotide -> Deamino-NAD+ + Diphosphate  (cytosol)
   Genes: g.207031.CDS.1549 or g.207031.CDS.1549

6. NAD synthase (nh3), EC 6.3.1.5, 6.3.5.1
   ATP + Deamino-NAD+ + Ammonium -> AMP + H+ + NAD+ + Diphosphate  (cytosol)
   Genes: g.207031.CDS.291

7. NAD Synthase (Glutamine-Hydrolysing), EC 6.3.5.1
   ATP + Deamino-NAD+ + L-glutamine + H2O -> AMP + L-glutamate + H+ + NAD+ + Diphosphate  (cytosol)
   Genes: g.207031.CDS.291

8. Nicotinate-nucleotide dimethylbenzimidazole phosphoribosyltransferase, EC 2.4.2.21
   5,6-Dimethylbenzimidazole + Nicotinate D-ribonucleotide -> N1-(5-Phospho-alpha-D-ribosyl)-5,6-dimethylbenzimidazole + H+ + Nicotinate  (cytosol)

9. L-aspartate oxidase, EC 1.4.3.16
   L-aspartate + O2 -> Hydrogen peroxide + H+ + Iminoaspartate  (cytosol)
   Genes: g.207031.CDS.1131

10. NAD Kinase, EC 2.7.1.23
   ATP + NAD+ -> ADP + H+ + NADP+  (cytosol)
   Genes: g.207031.CDS.2318

11. NAD kinase (dTTP), EC 2.7.1.23
   dTTP + NAD+ -> dTDP + H+ + NADP+  (cytosol)
   Genes: g.207031.CDS.2318

12. nicotinamide-nucleotide adenylyltransferase, EC 2.7.7.1, 2.7.7.18
   ATP + H+ + NMN -> NAD+ + Diphosphate  (cytosol)
   Genes: g.207031.CDS.1549

13. NMN phosphatase, EC 3.1.3.2
   ADP + H+ + NMN -> ATP + N-Ribosylnicotinamide  (cytosol)
   Genes: g.207031.CDS.1170

14. NAD(P) transhydrogenase (B-specific), EC 1.6.1.1
   NAD+ + NADPH <-> NADH + NADP+  (cytosol)
   Genes: g.207031.CDS.17 or g.207031.CDS.886